A KEGG organism pathway
Organism: Sodalis glossinidius (Prokaryotes > Bacteria > Enterobacteria > Sodalis)
Derived from the reference map by orthology, which does not show that the pathway is active here.

Reactions
  1-Hydroxymethylnaphthalene => 1-Naphthaldehyde. 1-Hydroxymethylnaphthalene + NAD+ <=> 1-Naphthaldehyde + NADH + H+ (R06917, EC 1.1.1.1). Catalysed by acetaldehyde dehydrogenase / alcohol dehydrogenase: SG1372.
  (2-Naphthyl)methanol => 2-Naphthaldehyde. (2-Naphthyl)methanol + NAD+ <=> 2-Naphthaldehyde + NADH + H+ (R06927, EC 1.1.1.1). Catalysed by acetaldehyde dehydrogenase / alcohol dehydrogenase: SG1372.

Name of this pathway: Naphthalene degradation - Sodalis glossinidius
KEGG pathway sgl00626
Class: Metabolism > Xenobiotics biodegradation and metabolism
